A KEGG organism pathway
Organism: Corynebacterium pseudogenitalium (Prokaryotes > Bacteria > Actinomycetota > Corynebacterium)
The steps and any description are KEGG's general ones. This genome's genes are matched to them by orthology.
Only part of this genome's gene assignments is listed here.

Reactions
* Succinate semialdehyde => Succinate. Succinate semialdehyde + NAD+ + H2O <=> Succinate + NADH + H+ (R00713, EC 1.2.1.16). Catalysed by succinate-semialdehyde dehydrogenase / glutarate-semialdehyde dehydrogenase: KBP54_01375, KBP54_07980.
* Succinate semialdehyde => Succinate. Succinate semialdehyde + NADP+ + H2O <=> Succinate + NADPH + H+ (R00714, EC 1.2.1.16, 1.2.1.79). Catalysed by succinate-semialdehyde dehydrogenase / glutarate-semialdehyde dehydrogenase: KBP54_01375, KBP54_07980.
* L-Glutamate <=> Ammonia + 2-Oxoglutarate. L-Glutamate + NADP+ + H2O <=> 2-Oxoglutarate + Ammonia + NADPH + H+ (R00248, EC 1.4.1.4). Catalysed by glutamate dehydrogenase (NADP+): gdhA (KBP54_03150).
* L-Glutamine => Ammonia + L-Glutamate. L-Glutamine + H2O <=> L-Glutamate + Ammonia (R00256, EC 3.5.1.2, 6.3.5.5). Catalysed by carbamoyl-phosphate synthase large subunit: carB (KBP54_06225); carbamoyl-phosphate synthase small subunit: carA (KBP54_06230); phosphoribosylformylglycinamidine synthase subunit PurQ / glutaminase: purQ (KBP54_09175).
* L-Glutamine => Carbamoyl phosphate. 2 ATP + L-Glutamine + HCO3- + H2O <=> 2 ADP + Orthophosphate + L-Glutamate + Carbamoyl phosphate (R00575, EC 6.3.5.5). Catalysed by carbamoyl-phosphate synthase large subunit: carB; carbamoyl-phosphate synthase small subunit: carA.
* L-Glutamine => D-Glucosamine 6-phosphate. L-Glutamine + D-Fructose 6-phosphate <=> L-Glutamate + D-Glucosamine 6-phosphate (R00768, EC 2.6.1.16). Catalysed by glutamine---fructose-6-phosphate transaminase (isomerizing): glmS (KBP54_01990).
* L-Glutamine => 5-Phosphoribosylamine. 5-Phosphoribosylamine + Diphosphate + L-Glutamate <=> L-Glutamine + 5-Phospho-alpha-D-ribose 1-diphosphate + H2O (R01072, EC 2.4.2.14). Catalysed by amidophosphoribosyltransferase: purF (KBP54_09150).
* L-Alanine <=> Pyruvate. L-Alanine + 2-Oxoglutarate <=> Pyruvate + L-Glutamate (R00258, EC 2.6.1.2). Catalysed by alanine-synthesizing transaminase: KBP54_09905.
* L-Aspartate => Fumarate. L-Aspartate <=> Fumarate + Ammonia (R00490, EC 4.3.1.1). Catalysed by aspartate ammonia-lyase: aspA (KBP54_05875).
* L-Aspartate <=> L-Asparagine. ATP + L-Aspartate + L-Glutamine + H2O <=> AMP + Diphosphate + L-Asparagine + L-Glutamate (R00578, EC 6.3.5.4). Catalysed by asparagine synthase (glutamine-hydrolysing): asnB (KBP54_07585).
* L-Aspartate => N6-(1,2-Dicarboxyethyl)-AMP. GTP + IMP + L-Aspartate <=> GDP + Orthophosphate + N6-(1,2-Dicarboxyethyl)-AMP (R01135, EC 6.3.4.4). Catalysed by adenylosuccinate synthase: KBP54_09755.
* N6-(1,2-Dicarboxyethyl)-AMP => Fumarate. N6-(1,2-Dicarboxyethyl)-AMP <=> Fumarate + AMP (R01083, EC 4.3.2.2). Catalysed by adenylosuccinate lyase: purB (KBP54_09195).
* L-Aspartate => N-Carbamoyl-L-aspartate. Carbamoyl phosphate + L-Aspartate <=> Orthophosphate + N-Carbamoyl-L-aspartate (R01397, EC 2.1.3.2). Catalysed by aspartate carbamoyltransferase catalytic subunit: KBP54_06240.
* N-(L-Arginino)succinate => Fumarate. N-(L-Arginino)succinate <=> Fumarate + L-Arginine (R01086, EC 4.3.2.1). Catalysed by argininosuccinate lyase: argH (KBP54_05520).

Name of this pathway: Alanine, aspartate and glutamate metabolism - Corynebacterium pseudogenitalium
KEGG pathway cpsl00250
Class: Metabolism > Amino acid metabolism
